A KEGG organism pathway
Organism: Staphylococcus lugdunensis HKU09-01 (Prokaryotes > Bacteria > Bacilli > Staphylococcus)
The steps and any description are KEGG's general ones. This genome's genes are matched to them by orthology.

## Reaction sequence 1
Step 1: UDP-N-acetyl-alpha-D-glucosamine => UDP-2-acetamido-2,6-dideoxy-beta-L-arabino-hexos-4-ulose. UDP-N-acetyl-alpha-D-glucosamine <=> UDP-2-acetamido-2,6-dideoxy-beta-L-arabino-hexos-4-ulose + H2O (R09697, EC 4.2.1.115). Catalysed by UDP-N-acetylglucosamine 4,6-dehydratase: SLGD_00327.
Step 2: UDP-2-acetamido-2,6-dideoxy-beta-L-arabino-hexos-4-ulose <=> UDP-2-acetamido-2,6-dideoxy-beta-L-lyxo-4-hexulose (R12553, EC 1.1.1.367). Catalysed by UDP-2-acetamido-2,6-beta-L-arabino-hexul-4-ose reductase: SLGD_00328.
Step 3: UDP-2-acetamido-2,6-dideoxy-beta-L-lyxo-4-hexulose => UDP-2-acetamido-2,6-dideoxy-beta-L-talose. UDP-2-acetamido-2,6-dideoxy-beta-L-lyxo-4-hexulose + NADPH + H+ <=> UDP-2-acetamido-2,6-dideoxy-beta-L-talose + NADP+ (R12552, EC 1.1.1.367). Catalysed by UDP-2-acetamido-2,6-beta-L-arabino-hexul-4-ose reductase: SLGD_00328.
Step 4: UDP-2-acetamido-2,6-dideoxy-beta-L-talose <=> UDP-N-acetyl-beta-L-fucosamine (R10676, EC 5.1.3.28). Catalysed by UDP-N-acetyl-L-fucosamine synthase: SLGD_00329.

## Reaction sequence 2
Step 1: UDP-N-acetyl-alpha-D-glucosamine <=> UDP-N-acetyl-D-mannosamine (R00420, EC 5.1.3.14). Catalysed by UDP-N-acetylglucosamine 2-epimerase (non-hydrolysing): SLGD_00338.
Step 2: UDP-N-acetyl-D-mannosamine => UDP-N-acetyl-D-mannosaminouronate. UDP-N-acetyl-D-mannosamine + 2 NAD+ + H2O <=> UDP-N-acetyl-D-mannosaminouronate + 2 NADH + 2 H+ (R03317, EC 1.1.1.336). Catalysed by UDP-N-acetyl-D-mannosaminuronic acid dehydrogenase: SLGD_00337.

## Further reactions
UDP-N-acetyl-alpha-D-glucosamine => UDP-2-acetamido-4-dehydro-2,6-dideoxyglucose. UDP-N-acetyl-alpha-D-glucosamine <=> UDP-2-acetamido-4-dehydro-2,6-dideoxyglucose + H2O (R10266, EC 4.2.1.135). Catalysed by UDP-N-acetylglucosamine 4,6-dehydratase: SLGD_00326.
N-Acetylneuraminate => N-Acetyl-D-mannosamine. N-Acetylneuraminate <=> N-Acetyl-D-mannosamine + Pyruvate (R01811, EC 4.1.3.3). Catalysed by N-acetylneuraminate lyase: SLGD_00269.
D-Glucose 1-phosphate <=> UDP-glucose. UTP + D-Glucose 1-phosphate <=> Diphosphate + UDP-glucose (R00289, EC 2.7.7.9). Catalysed by UTP--glucose-1-phosphate uridylyltransferase: SLGD_00509.
N-Acetyl-alpha-D-glucosamine 1-phosphate => UDP-N-acetyl-alpha-D-glucosamine. UTP + N-Acetyl-alpha-D-glucosamine 1-phosphate <=> Diphosphate + UDP-N-acetyl-alpha-D-glucosamine (R00416, EC 2.7.7.23). Catalysed by bifunctional UDP-N-acetylglucosamine pyrophosphorylase / glucosamine-1-phosphate N-acetyltransferase: SLGD_02409.

The pathway described above: O-Antigen nucleotide sugar biosynthesis - Staphylococcus lugdunensis HKU09-01
KEGG pathway slg00541
Class: Metabolism > Glycan biosynthesis and metabolism

## Modules complete in this genome
UDP-L-FucNAc biosynthesis, UDP-GlcNAc => UDP-L-FucNAc (M00923)
UDP-ManNAcA biosynthesis, UDP-GlcNAc => UDP-ManNAcA (M01014)
